Nucleotide Salvage Pathway in Halocynthiibacter arcticus PAMC 20958
Subsystem of EMBL GEMs Halocynthiibacter arcticus PAMC 20958, a genome-scale metabolic model of Halocynthiibacter arcticus PAMC 20958. It holds 106 reactions and 53 genes.
The model file names no subsystems; reactions are grouped by the subsystem or pathway that their identifiers have in BiGG, VMH, KEGG or MetaCyc, so a group may be only a fragment of its pathway.

- 2',3'-Cyclic UMP + H2O → 3'-UMP + H+ in the periplasm. 2',3'-cyclic-nucleotide phosphodiesterase (UMP) (periplasm) (EC 3.1.4.16), encoded by WP_039001880.1.
- 3'-UMP + H2O → Phosphate + Uridine in the periplasm. 3'-nucleotidase (UMP) (periplasm) (EC 3.1.3.6), encoded by WP_039001880.1.
- 2',3'-Cyclic CMP + H2O → 3'-cmp + H+ in the periplasm. 2',3'-cyclic-nucleotide phosphodiesterase (CMP) (periplasm) (EC 3.1.4.16), encoded by WP_039001880.1.
- 3'-cmp + H2O → Cytidine + Phosphate in the periplasm. 3'-nucleotidase (CMP) (periplasm) (EC 3.1.3.6), encoded by WP_039001880.1.
- 2',3'-Cyclic AMP + H2O → 3'-AMP + H+ in the periplasm. 2',3'-cyclic-nucleotide phosphodiesterase (AMP) (periplasm) (EC 3.1.4.16), encoded by WP_039001880.1.
- 3'-AMP + H2O → Adenosine + Phosphate in the periplasm. 3'-nucleotidase (AMP) (periplasm) (EC 3.1.3.6), encoded by WP_039001880.1.
- 2',3'-Cyclic GMP + H2O → 3'-GMP + H+ in the periplasm. 2',3'-cyclic-nucleotide phosphodiesterase (GMP) (periplasm) (EC 3.1.4.16), encoded by WP_039001880.1.
- 3'-GMP + H2O → Guanosine + Phosphate in the periplasm. 3'-nucleotidase (GMP) (periplasm) (EC 3.1.3.6), encoded by WP_039001880.1.
- AMP + ATP ⇌ 2 ADP in the cytosol. Adenylate kinase (EC 2.7.4.3), encoded by WP_039004061.1.
- AMP + GTP ⇌ ADP + GDP in the cytosol. Adentylate kinase (GTP) (EC 2.7.4.4), encoded by WP_039004061.1.
- ATP → CAMP + Diphosphate in the cytosol. Adenylate cyclase (EC 4.6.1.1), encoded by WP_082802185.1.
- CAMP + H2O → AMP + H+ in the cytosol. 3',5'-cyclic-nucleotide phosphodiesterase (EC 3.1.4.53), encoded by WP_052275130.1 or WP_082802366.1.
- AMP + H2O → Adenine + Alpha-D-Ribose 5-phosphate in the cytosol. AMP nucleosidase (EC 3.2.2.4), encoded by WP_039003237.1.
- Adenine + H+ + H2O → Hypoxanthine + Ammonium in the cytosol. Adenine deaminase (EC 3.5.4.2), encoded by WP_039003238.1.
- H2O + Hypoxanthine + Nicotinamide adenine dinucleotide → H+ + Nicotinamide adenine dinucleotide - reduced + Xanthine in the cytosol. Hypoxanthine dehydrogenase (EC 1.17.1.4), encoded by WP_039001240.1 or (WP_039004427.1 and WP_039004543.1).
- Phosphate + Xanthosine ⇌ Alpha-D-Ribose 1-phosphate + Xanthine in the cytosol. Purine-nucleoside phosphorylase (Xanthosine) (EC 2.4.2.1), encoded by WP_039001409.1.
- Adenosine + Phosphate ⇌ Adenine + Alpha-D-Ribose 1-phosphate in the cytosol. Purine-nucleoside phosphorylase (Adenosine) (EC 2.4.2.1), encoded by WP_039001409.1.
- Adenine + 5-Phospho-alpha-D-ribose 1-diphosphate → AMP + Diphosphate in the cytosol. Adenine phosphoribosyltransferase (EC 2.4.2.8), encoded by WP_039001534.1.
- Deoxyadenosine + Phosphate ⇌ 2-Deoxy-D-ribose 1-phosphate + Adenine in the cytosol. Purine-nucleoside phosphorylase (Deoxyadenosine) (EC 2.4.2.1), encoded by WP_039001409.1.
- Deoxyuridine + Phosphate ⇌ 2-Deoxy-D-ribose 1-phosphate + Uracil in the cytosol. Deoxyuridine phosphorylase (EC 2.4.2.4), encoded by WP_039001409.1 or WP_039002708.1.
- Deoxyguanosine + Phosphate ⇌ 2-Deoxy-D-ribose 1-phosphate + Guanine in the cytosol. Purine-nucleoside phosphorylase (Deoxyguanosine) (EC 2.4.2.4), encoded by WP_039001409.1.
- Deoxyinosine + Phosphate ⇌ 2-Deoxy-D-ribose 1-phosphate + Hypoxanthine in the cytosol. Purine-nucleoside phosphorylase (Deoxyinosine) (EC 2.4.2.4), encoded by WP_039001409.1.
- Phosphate + Thymidine ⇌ 2-Deoxy-D-ribose 1-phosphate + Thymine in the cytosol. Thymidine phosphorylase (EC 2.4.2.4), encoded by WP_039002708.1.
- Hypoxanthine + 5-Phospho-alpha-D-ribose 1-diphosphate → IMP + Diphosphate in the cytosol. Hypoxanthine phosphoribosyltransferase (Hypoxanthine) (EC 2.4.2.8), encoded by WP_039002139.1 or WP_039003544.1.
- H2O + IMP → Inosine + Phosphate in the cytosol. 5'-nucleotidase (IMP) (EC 3.1.3.5), encoded by WP_039000514.1 or WP_062628174.1.
- H2O + Inosine → Hypoxanthine + D-Ribose in the cytosol. Inosine hydrolase (EC 3.2.2.8), encoded by WP_039000588.1.
- Inosine + Phosphate ⇌ Hypoxanthine + Alpha-D-Ribose 1-phosphate in the cytosol. Purine-nucleoside phosphorylase (Inosine) (EC 2.4.2.15), encoded by WP_039001409.1.
- Guanosine + Phosphate ⇌ Guanine + Alpha-D-Ribose 1-phosphate in the cytosol. Purine-nucleoside phosphorylase (Guanosine) (EC 2.4.2.15), encoded by WP_039001409.1.
- Guanine + H+ + H2O → Ammonium + Xanthine in the cytosol. Guanine deaminase (EC 3.5.4.3), encoded by WP_039000190.1.
- H2O + Nicotinamide adenine dinucleotide + Xanthine → H+ + Nicotinamide adenine dinucleotide - reduced + Urate in the cytosol. Xanthine dehydrogenase (EC 1.17.1.4), encoded by WP_039001240.1 or WP_039004650.1 or (WP_039004427.1 and WP_039004543.1).
- 5-Phospho-alpha-D-ribose 1-diphosphate + Xanthine → Diphosphate + Xanthosine 5'-phosphate in the cytosol. Xanthine phosphoribosyltransferase (EC 2.4.2.8), encoded by WP_039002139.1.
- H2O + Xanthosine 5'-phosphate → Phosphate + Xanthosine in the cytosol. 5'-nucleotidase (XMP) (EC 3.1.3.5), encoded by WP_039000514.1 or WP_039001880.1 or WP_062628174.1.
- H2O + Xanthosine → D-Ribose + Xanthine in the cytosol. Xanthosine hydrolase (EC 3.2.2.1), encoded by WP_039000588.1.
- Guanine + 5-Phospho-alpha-D-ribose 1-diphosphate → GMP + Diphosphate in the cytosol. Guanine phosphoribosyltransferase (EC 2.4.2.8), encoded by WP_039002139.1 or WP_039003544.1.
- ATP + GMP ⇌ ADP + GDP in the cytosol. Guanylate kinase (GMP:ATP) (EC 2.7.4.8), encoded by WP_039003409.1.
- GMP + H2O → Guanosine + Phosphate in the cytosol. 5'-nucleotidase (GMP) (EC 3.1.3.5), encoded by WP_039000514.1 or WP_039001880.1 or WP_062628174.1.
- 5-Phospho-alpha-D-ribose 1-diphosphate + Uracil → Diphosphate + UMP in the cytosol. Uracil phosphoribosyltransferase (EC 2.4.2.9), encoded by WP_039002705.1.
- H2O + UMP → Phosphate + Uridine in the cytosol. 5'-nucleotidase (UMP) (EC 3.1.3.5), encoded by WP_039000514.1 or WP_039001880.1 or WP_039002566.1 or WP_062628174.1.
- ATP + Uridine → ADP + H+ + UMP in the cytosol. Uridine kinase  ATPUridine (EC 2.7.1.48), encoded by WP_052274613.1.
- ATP + UMP ⇌ ADP + UDP in the cytosol. UMP kinase (EC 2.7.4.4), encoded by WP_039000661.1 or WP_039001526.1 or WP_039004439.1.
- GTP + Uridine → GDP + H+ + UMP in the cytosol. Uridine kinase (GTP:Uridine) (EC 2.7.1.48), encoded by WP_052274613.1.
- ATP + H+ + H2O → ITP + Ammonium in the cytosol. ATP amine hydrolysis (spontaneous) (EC 3.5.4.18), spontaneous (no gene).
- AMP + ITP ⇌ ADP + IDP in the cytosol. Adentylate kinase (ITP), encoded by WP_039004061.1.
- H2O + ITP → H+ + IDP + Phosphate in the cytosol. Nucleoside-triphosphatase (ITP) (EC 3.6.1.5), encoded by WP_039001879.1.
- H2O + ITP → H+ + IMP + Diphosphate in the cytosol. Nucleoside triphosphate pyrophosphorylase (itp) (EC 3.6.1.8), encoded by WP_039002860.1.
- Cytosine + H+ + H2O → Ammonium + Uracil in the cytosol. Cytosine deaminase (EC 3.5.4.1), encoded by WP_038999896.1.
- ATP + CMP ⇌ ADP + CDP in the cytosol. Cytidylate kinase (CMP) (EC 2.7.4.25), encoded by WP_039001526.1 or WP_039004439.1.
- ATP + CDP ⇌ ADP + CTP in the cytosol. Nucleoside-diphosphate kinase (ATP:CDP) (EC 2.7.4.6), encoded by WP_039000608.1.
- CTP + H2O → CDP + H+ + Phosphate in the cytosol. Nucleoside-triphosphatase (CTP) (EC 3.6.1.5), encoded by WP_039001879.1.
- CDP + Reduced thioredoxin → DCDP + H2O + Oxidized thioredoxin in the cytosol. Ribonucleoside-diphosphate reductase (CDP) (EC 1.17.4.1), encoded by WP_039002893.1 or WP_039003365.1 or WP_039004344.1 or WP_039004418.1.
- ATP + DCMP ⇌ ADP + DCDP in the cytosol. Cytidylate kinase (dCMP) (EC 2.7.4.25), encoded by WP_039001526.1.
- ATP + DCDP ⇌ ADP + DCTP in the cytosol. Nucleoside-diphosphate kinase (ATP:dCDP) (EC 2.7.4.6), encoded by WP_039000608.1.
- DCTP + H2O → DCMP + H+ + Diphosphate in the cytosol. Nucleoside triphosphate pyrophosphorylase (dctp) (EC 3.6.1.65), encoded by WP_039000590.1 or WP_039002826.1.
- DCMP + H2O → Deoxycytidine + Phosphate in the cytosol. 5'-nucleotidase (dCMP) (EC 3.1.3.89), encoded by WP_039000514.1 or WP_039001880.1.
- Deoxycytidine + H+ + H2O → Deoxyuridine + Ammonium in the cytosol. Deoxycytidine deaminase (EC 3.5.4.5), encoded by WP_039002709.1.
- ATP + Deoxyuridine → ADP + DUMP + H+ in the cytosol. Deoxyuridine kinase (ATP:Deoxyuridine) (EC 2.7.1.21), encoded by WP_039004374.1.
- DUMP + H2O → Deoxyuridine + Phosphate in the cytosol. 5'-nucleotidase (dUMP) (EC 3.1.3.89), encoded by WP_039000514.1 or WP_039001880.1.
- ATP + DUMP ⇌ ADP + DUDP in the cytosol. Uridylate kinase (dUMP) (EC 2.7.4.9), encoded by WP_039000661.1.
- ATP + DUDP ⇌ ADP + DUTP in the cytosol. Nucleoside-diphosphate kinase (ATP:dUDP) (EC 2.7.4.6), encoded by WP_039000608.1.
- DUTP + H2O → DUMP + H+ + Diphosphate in the cytosol. DUTP diphosphatase (EC 3.6.1.23), encoded by WP_039001375.1.
- CTP + H2O → CMP + H+ + Diphosphate in the cytosol. Nucleoside triphosphate pyrophosphorylase (ctp) (EC 3.6.1.8), encoded by WP_039000590.1 or WP_039002826.1.
- CTP + Reduced thioredoxin → DCTP + H2O + Oxidized thioredoxin in the cytosol. Ribonucleoside triphosphate reductase  CTP (EC 1.17.4.2), encoded by WP_039001847.1.
- CTP + Flavodoxin (reduced) - obsolete → DCTP + H2O + Flavodoxin (oxidized) - obsolete in the cytosol. Ribonucleoside-triphosphate reductase (CTP) (flavodoxin), no gene assigned.
- 2 GTP → 2 Diphosphate + Cyclic diguanosine monophosphate in the cytosol. Diguanylate cyclase, encoded by WP_039003551.1 or WP_039004490.1 or WP_039004491.1 or WP_039004648.1 or WP_039004654.1 or WP_052275018.1 or WP_052275083.1 or WP_052275130.1.
- GTP + 2 H2O → GMP + 2 H+ + 2 Phosphate in the cytosol. GTP diphosphohydrolase (EC 3.6.1.5), encoded by WP_052274667.1.
- GTP + H+ + H2O → Ammonium + XTP in the cytosol. GTP amine hydrolysis (spontaneous), spontaneous (no gene).
- H2O + XTP → H+ + Diphosphate + Xanthosine 5'-phosphate in the cytosol. Nucleoside triphosphate pyrophosphorylase (xtp) (EC 3.6.1.66), encoded by WP_039002860.1.
- GTP → 3',5'-Cyclic GMP + Diphosphate in the cytosol. Guanylate cyclase (EC 4.6.1.2), encoded by WP_082802185.1.
- 3',5'-Cyclic GMP + H2O → GMP + H+ in the cytosol. 3',5'-cyclic-nucleotide phosphodiesterase (EC 3.1.4.35), encoded by WP_082802366.1.
- H2O + 5-Phosphoguanylyl(3->5)guanosine → 2 GMP + H+ in the cytosol. Linear diguanylate phosphodiesterase, no gene assigned.
- ATP + GDP ⇌ ADP + GTP in the cytosol. Nucleoside-diphosphate kinase (ATP:GDP) (EC 2.7.4.6), encoded by WP_039000608.1.
- ATP + UDP ⇌ ADP + UTP in the cytosol. Nucleoside-diphosphate kinase (ATP:UDP) (EC 2.7.4.6), encoded by WP_039000608.1.
- H2O + UTP → H+ + Diphosphate + UMP in the cytosol. Nucleoside triphosphate pyrophosphorylase (utp) (EC 3.6.1.8), encoded by WP_039000590.1.
- Reduced thioredoxin + UTP → DUTP + H2O + Oxidized thioredoxin in the cytosol. Ribonucleoside triphosphate reductase  UTP (EC 1.17.4.2), encoded by WP_039001847.1.
- ATP + H+ + Nicotinate D-ribonucleotide ⇌ Deamino-NAD+ + Diphosphate in the cytosol. Nicotinate-nucleotide adenylyltransferase (EC 2.7.7.18), encoded by WP_052275124.1.
- CMP + H2O → Cytidine + Phosphate in the cytosol. 5'-nucleotidase (CMP) (EC 3.1.3.91), encoded by WP_039000514.1 or WP_039001880.1 or WP_039002566.1 or WP_062628174.1.
- Cytidine + H+ + H2O → Ammonium + Uridine in the cytosol. Cytidine deaminase (EC 3.5.4.5), encoded by WP_039002709.1.
- ATP + Cytidine → ADP + CMP + H+ in the cytosol. ATP:cytidine 5'-phosphotransferase (EC 2.7.1.48), encoded by WP_052274613.1.
- Cytidine + GTP → CMP + GDP + H+ in the cytosol. Cytidine kinase (GTP) (EC 2.7.1.48), encoded by WP_052274613.1.
- AMP + H2O → Adenosine + Phosphate in the cytosol. 5'-nucleotidase (AMP) (EC 3.1.3.5), encoded by WP_039000514.1 or WP_039001880.1 or WP_062628174.1.
- Adenosine + ATP → ADP + AMP + H+ in the cytosol. Adenosine kinase (EC 2.7.1.74), encoded by WP_039004061.1.
- GTP + H2O → GDP + H+ + Phosphate in the cytosol. Nucleoside-triphosphatase (GTP) (EC 3.6.5.6), encoded by WP_039001879.1.
- GTP + H2O → GMP + H+ + Diphosphate in the cytosol. Nucleoside triphosphate pyrophosphorylase (gtp) (EC 3.6.1.8), encoded by WP_039000590.1 or WP_039002826.1.
- ATP + H2O → AMP + H+ + Diphosphate in the cytosol. Nucleoside triphosphate pyrophosphorylase (atp) (EC 3.6.1.8), encoded by WP_039000590.1.
- ADP + Reduced thioredoxin → DADP + H2O + Oxidized thioredoxin in the cytosol. Ribonucleoside-diphosphate reductase (ADP) (EC 1.17.4.1), encoded by WP_039002893.1 or WP_039003365.1 or WP_039004344.1 or WP_039004418.1.
- ATP + DAMP ⇌ ADP + DADP in the cytosol. Deoxyadenylate kinase (EC 2.7.4.3), encoded by WP_039002845.1 or WP_039004061.1.
- ATP + DADP ⇌ ADP + DATP in the cytosol. Nucleoside-diphosphate kinase (ATP:dADP) (EC 2.7.4.6), encoded by WP_039000608.1.
- DATP + H+ + H2O → DITP + Ammonium in the cytosol. DATP amine hydrolysis (spontaneous), spontaneous (no gene).
- DITP + H2O → DIMP + H+ + Diphosphate in the cytosol. Nucleoside triphosphate pyrophosphorylase (ditp) (EC 3.6.1.66), encoded by WP_039002860.1.
- DIMP + H2O → Deoxyinosine + Phosphate in the cytosol. 5'-nucleotidase (dIMP), no gene assigned.
- DATP + H2O → DAMP + H+ + Diphosphate in the cytosol. Nucleoside triphosphate pyrophosphorylase (datp) (EC 3.6.1.19), encoded by WP_039000590.1.
- DAMP + H2O → Deoxyadenosine + Phosphate in the cytosol. 5'-nucleotidase (dAMP) (EC 3.1.3.89), encoded by WP_039000514.1 or WP_039001880.1.
- GDP + Reduced thioredoxin → DGDP + H2O + Oxidized thioredoxin in the cytosol. Ribonucleoside-diphosphate reductase (GDP) (EC 1.17.4.1), encoded by WP_039002893.1 or WP_039003365.1 or WP_039004344.1 or WP_039004418.1.
- ATP + DGMP ⇌ ADP + DGDP in the cytosol. Deoxyguanylate kinase (dGMP:ATP) (EC 2.7.4.8), encoded by WP_039003409.1.
- ATP + DGDP ⇌ ADP + DGTP in the cytosol. Nucleoside-diphosphate kinase (ATP:dGDP) (EC 2.7.4.6), encoded by WP_039000608.1.
- DGTP + H2O → DGMP + H+ + Diphosphate in the cytosol. Nucleoside triphosphate pyrophosphorylase (dgtp) (EC 3.6.1.19), encoded by WP_039000590.1 or WP_039002826.1.
- DGMP + H2O → Deoxyguanosine + Phosphate in the cytosol. 5'-nucleotidase (dGMP) (EC 3.1.3.89), encoded by WP_039000514.1 or WP_039001880.1.
- DGTP + H2O → Deoxyguanosine + Inorganic triphosphate in the cytosol. Nucleoside triphosphate tripolyhydrolase (EC 3.1.5.1), encoded by WP_039002201.1.
- Reduced thioredoxin + UDP → DUDP + H2O + Oxidized thioredoxin in the cytosol. Ribonucleoside-diphosphate reductase (UDP) (EC 1.17.4.1), encoded by WP_039002893.1 or WP_039003365.1 or WP_039004344.1 or WP_039004418.1.
- ATP + Reduced thioredoxin → DATP + H2O + Oxidized thioredoxin in the cytosol. Ribonucleoside triphosphate reductase  ATP (EC 1.17.4.2), encoded by WP_039001847.1.
- GTP + Reduced thioredoxin → DGTP + H2O + Oxidized thioredoxin in the cytosol. Ribonucleoside triphosphate reductase  GTP (EC 1.17.4.2), encoded by WP_039001847.1.
- ATP + DTMP ⇌ ADP + DTDP in the cytosol. DTMP kinase (EC 2.7.4.9), encoded by WP_052274680.1.
- ATP + DTDP ⇌ ADP + DTTP in the cytosol. Nucleoside-diphosphate kinase (ATP:dTDP) (EC 2.7.4.6), encoded by WP_039000608.1.
- DTTP + H2O → DTMP + H+ + Diphosphate in the cytosol. Nucleoside triphosphate pyrophosphorylase (dttp) (EC 3.6.1.19), encoded by WP_039000590.1.
- DTMP + H2O → Phosphate + Thymidine in the cytosol. 5'-nucleotidase (dTMP) (EC 3.1.3.89), encoded by WP_039000514.1 or WP_039001880.1.
- ATP + Thymidine → ADP + DTMP + H+ in the cytosol. Thymidine kinase (ATP:thymidine) (EC 2.7.1.21), encoded by WP_039004374.1.

Genes: WP_039001880.1, WP_039003238.1, WP_039004061.1, WP_082802185.1, WP_039001534.1, WP_039003237.1, WP_038999896.1, WP_039002709.1, WP_052274613.1, WP_039001526.1, WP_039004439.1, WP_039002845.1, WP_039003409.1, WP_039003551.1, WP_039004490.1, WP_039004491.1, WP_039004648.1, WP_039004654.1, WP_052275018.1, WP_052275083.1, WP_052275130.1, WP_052274680.1, WP_039004374.1, WP_039001409.1, WP_039002708.1, WP_039001375.1, WP_052274667.1, WP_039000190.1, WP_039002139.1, WP_039003544.1, WP_039001240.1, WP_039004427.1, WP_039004543.1, WP_039000588.1, WP_039000608.1, WP_052275124.1, WP_039000514.1, WP_062628174.1, WP_039002566.1, WP_039001879.1, WP_039000590.1, WP_039002826.1, WP_039002860.1, WP_039002201.1, WP_082802366.1, WP_039002893.1, WP_039003365.1, WP_039004344.1, WP_039004418.1, WP_039001847.1, WP_039000661.1, WP_039002705.1, WP_039004650.1